L-threonine biosynthesis in Rhodopseudomonas rhenobacensis

Class: Amino-acid biosynthesis. Proteins placed by automatic annotation (unreviewed entries).

Sub-pathway: L-threonine from L-aspartate
Step 1 of 5: aspartate kinase (EC 2.7.2.4). Genes: HNR60_002397 (A0A7W7Z4H4)
  L-aspartate + ATP = 4-phospho-L-aspartate + ADP [RHEA:23776]
Step 2 of 5: aspartate-semialdehyde dehydrogenase (EC 1.2.1.11). Genes: asd (HNR60_000306, A0A7W7Z0A8)
  L-aspartate 4-semialdehyde + phosphate + NADP(+) = 4-phospho-L-aspartate + NADPH + H(+) [RHEA:24284]
Step 4 of 5: homoserine kinase (EC 2.7.1.39). Genes: thrB (HNR60_001874, A0A7W7Z339)
  L-homoserine + ATP = O-phospho-L-homoserine + ADP + H(+) [RHEA:13985]

Not placed at a step:
Other members. Genes: HNR60_000563 (A0A7W8DXF8)
